Prescottella soli DSD51W

Carbohydrate-active enzymes of this genome, by CAZy family (locus or protein name [GenBank protein]).
Taxonomy ID: 1543852
Lineage: cellular organisms; Bacteria; Bacillati; Actinomycetota; Actinomycetes; Mycobacteriales; Nocardiaceae; Prescottella
Glycoside Hydrolases (GH) in 40 proteins; GlycosylTransferases (GT) in 49 proteins; Carbohydrate Esterases (CE) in 7 proteins; Carbohydrate-Binding Modules (CBM) in 4 proteins

GH1 (2): ABI214_03415 [XBK08806.1]; ABI214_00700 [XBK10851.1]
GH3 (4): ABI214_23370 [XBK07836.1]; ABI214_17415 [XBK06769.1]; ABI214_08410 [XBK09726.1]; ABI214_14600 [XBK06243.1]
GH5 (4): ABI214_14320 [XBK06195.1]; ABI214_18825 [XBK07031.1]; ABI214_08245 [XBK09698.1]; ABI214_06360 [XBK09348.1]
GH13 (3): ABI214_24965 (TreY) [XBK08127.1]; ABI214_23385 [XBK07839.1]; ABI214_05085 [XBK09117.1]
GH15 (2): ABI214_23745 [XBK07906.1]; ABI214_10550 (OtsB) [XBK10124.1]
GH16 (1): ABI214_17635 [XBK06813.1]
GH18 (1): ABI214_02925 [XBK08724.1]
GH19 (1): ABI214_02285 [XBK08608.1]
GH25 (1): ABI214_14270 [XBK06186.1]
GH57 (1): ABI214_22450 [XBK07677.1]
GH63 (1): ABI214_14265 [XBK06185.1]
GH65 (2): ABI214_01720 [XBK08502.1]; ABI214_02880 [XBK08716.1]
GH76 (1): ABI214_18165 [XBK06909.1]
GH183 (4): ABI214_17505 [XBK06787.1]; ABI214_15170 [XBK06351.1]; ABI214_24955 [XBK08125.1]; ABI214_23150 [XBK07796.1]
GHnc (8): ABI214_19050 [XBK07071.1]; ABI214_21965 [XBK07596.1]; ABI214_00950 [XBK08370.1]; ABI214_05910 [XBK09270.1]; ABI214_06875 [XBK09444.1]; ABI214_08885 [XBK09811.1]; ABI214_07235 [XBK09511.1]; ABI214_06225 [XBK09322.1]
GHnc+CBM50 (1): ABI214_03905 [XBK08899.1]
GT1 (1): ABI214_04030 [XBK08921.1]
GT2 (12): ABI214_09750 [XBK10646.1]; ABI214_06930 [XBK10621.1]; ABI214_13025 [XBK05951.1]; ABI214_24635 [XBK08066.1]; ABI214_14315 [XBK06194.1]; ABI214_12740 [XBK10513.1]; ABI214_14875 [XBK06294.1]; ABI214_12750 [XBK10515.1]; ABI214_01670 [XBK08493.1]; ABI214_19875 (MftF) [XBK07219.1]; ABI214_01870 [XBK08532.1]; ABI214_21395 [XBK07499.1]
GT4 (11): ABI214_06940 [XBK09454.1]; ABI214_06935 [XBK10622.1]; ABI214_05950 (GlgA) [XBK09276.1]; ABI214_17365 [XBK06761.1]; ABI214_22445 [XBK07676.1]; ABI214_24535 [XBK08050.1]; ABI214_06970 [XBK09460.1]; ABI214_19040 (MshA) [XBK07069.1]; ABI214_00805 [XBK08345.1]; ABI214_17770 [XBK06836.1]; ABI214_03350 [XBK08800.1]
GT20 (1): ABI214_09895 [XBK09999.1]
GT28 (1): ABI214_24715 (MurG) [XBK08082.1]
GT35 (1): ABI214_05080 (GlgP) [XBK09116.1]
GT39 (1): ABI214_07280 [XBK09520.1]
GT51 (4): ABI214_11485 [XBK10667.1]; ABI214_14370 [XBK06204.1]; ABI214_14485 [XBK06222.1]; ABI214_14395 [XBK06208.1]
GT53 (3): ABI214_05300 [XBK09154.1]; ABI214_12955 [XBK05938.1]; ABI214_12960 [XBK05939.1]
GT81 (1): ABI214_05975 [XBK09281.1]
GT85 (1): ABI214_12865 [XBK10686.1]
GT87 (5): ABI214_15205 [XBK06358.1]; ABI214_24585 (fragment) [XBK10834.1]; ABI214_06180 [XBK09315.1]; ABI214_00310 (fragment) [XBK08253.1]; ABI214_18485 [XBK06968.1]
GT89 (1): ABI214_13010 (ZomB) [XBK05948.1]
GT94 (1): ABI214_17755 [XBK06833.1]
GT119 (4): ABI214_07865 [XBK09630.1]; ABI214_24710 (FtsW) [XBK08081.1]; ABI214_02955 (FtsW) (fragment) [XBK10569.1]; ABI214_13820 [XBK06103.1]
GTnc (1): ABI214_17750 [XBK06832.1]
CE1 (4): ABI214_09160 [XBK09864.1]; ABI214_13005 [XBK05947.1]; ABI214_03320 [XBK08795.1]; ABI214_13000 [XBK05946.1]
CE14 (3): ABI214_06140 (MshB) [XBK09308.1]; ABI214_06740 (McA) [XBK09418.1]; ABI214_19025 [XBK07066.1]
CBM48+GH13 (3): ABI214_05090 (GlgB) [XBK09118.1]; ABI214_24970 (GlgX) [XBK08128.1]; ABI214_24890 (TreZ) [XBK08113.1]